Triacylglycerol biosynthesis in Virgisporangium aliadipatigenens

Class: Glycerolipid metabolism. Proteins placed by automatic annotation (unreviewed entries).

Member: diacylglycerol O-acyltransferase (EC 2.3.1.20). Genes: Val02_50200 (A0A8J3YMA9)
  an acyl-CoA + a 1,2-diacyl-sn-glycerol = a triacyl-sn-glycerol + CoA [RHEA:10868]
